Phenylacetate degradation in Sagittula marina

Class: Aromatic compound metabolism. Proteins placed by automatic annotation (unreviewed entries).

Member: phenylacetate--CoA ligase (EC 6.2.1.30). Genes: GGQ68_004453 (A0A7W6GUR8)
  2-phenylacetate + ATP + CoA = phenylacetyl-CoA + AMP + diphosphate [RHEA:20956]
